# Cell wall organisation > pectin > homogalacturonan > biosynthesis

Organism: Acer truncatum
Source: MapMan bin assignment (PLAZA 5.0)

Cell wall organisation > pectin > homogalacturonan > biosynthesis > GAUT1:GAUT7 galacturonosyltransferase heterodimer (2):
- Atru.chr8.16
- Atru.chr5.364

Cell wall organisation > pectin > homogalacturonan > biosynthesis > methyltransferase (QUA) (2):
- Atru.BG.75.p
- Atru.chr5.419

Cell wall organisation > pectin > homogalacturonan > biosynthesis > methyltransferase (CGR) (3):
Atru.chr13.883, Atru.chr3.1074, Atru.chr5.2192

Identifier: 21.3.1.1
Parent bin: Cell wall organisation > pectin > homogalacturonan
Child terms with annotated genes: Cell wall organisation > pectin > homogalacturonan > biosynthesis > GAUT1:GAUT7 galacturonosyltransferase heterodimer (2); Cell wall organisation > pectin > homogalacturonan > biosynthesis > methyltransferase (QUA) (2); Cell wall organisation > pectin > homogalacturonan > biosynthesis > methyltransferase (CGR) (3)
